Histidine metabolism - Vibrio nigripulchritudo
KEGG pathway vni00340
Organism: Vibrio nigripulchritudo (Prokaryotes > Bacteria > other Gammaproteobacteria > Vibrio)
Derived from the reference map by orthology, which does not show that the pathway is active here.
Class: Metabolism > Amino acid metabolism

Histidine biosynthesis, PRPP => histidine (module M00026, complete in this genome):
1) 5-Phospho-alpha-D-ribose 1-diphosphate <=> 1-(5-Phospho-D-ribosyl)-ATP. 1-(5-Phospho-D-ribosyl)-ATP + Diphosphate <=> ATP + 5-Phospho-alpha-D-ribose 1-diphosphate (R01071, EC 2.4.2.17). Catalysed by ATP phosphoribosyltransferase: hisG (VIBNI_A2292).
2) 1-(5-Phospho-D-ribosyl)-ATP => Phosphoribosyl-AMP. 1-(5-Phospho-D-ribosyl)-ATP + H2O <=> Phosphoribosyl-AMP + Diphosphate (R04035, EC 3.6.1.31). Catalysed by phosphoribosyl-AMP cyclohydrolase / phosphoribosyl-ATP pyrophosphohydrolase: hisI (VIBNI_A2285).
3) Phosphoribosyl-AMP => 5-(5-Phospho-D-ribosylaminoformimino)-1-(5-phosphoribosyl)-imidazole-4-carboxamide. Phosphoribosyl-AMP + H2O <=> 5-(5-Phospho-D-ribosylaminoformimino)-1-(5-phosphoribosyl)-imidazole-4-carboxamide (R04037, EC 3.5.4.19). Catalysed by phosphoribosyl-AMP cyclohydrolase / phosphoribosyl-ATP pyrophosphohydrolase: hisI.
4) 5-(5-Phospho-D-ribosylaminoformimino)-1-(5-phosphoribosyl)-imidazole-4-carboxamide <=> N-(5'-Phospho-D-1'-ribulosylformimino)-5-amino-1-(5''-phospho-D-ribosyl)-4-imidazolecarboxamide (R04640, EC 5.3.1.16). Catalysed by phosphoribosylformimino-5-aminoimidazole carboxamide ribotide isomerase: hisA (VIBNI_A2287).
5) N-(5'-Phospho-D-1'-ribulosylformimino)-5-amino-1-(5''-phospho-D-ribosyl)-4-imidazolecarboxamide => D-erythro-1-(Imidazol-4-yl)glycerol 3-phosphate. N-(5'-Phospho-D-1'-ribulosylformimino)-5-amino-1-(5''-phospho-D-ribosyl)-4-imidazolecarboxamide + L-Glutamine <=> D-erythro-1-(Imidazol-4-yl)glycerol 3-phosphate + 1-(5'-Phosphoribosyl)-5-amino-4-imidazolecarboxamide + L-Glutamate (R04558, EC 4.3.2.10). Catalysed by imidazole glycerol-phosphate synthase subunit HisF: hisF (VIBNI_A2286); imidazole glycerol-phosphate synthase subunit HisH: hisH (VIBNI_A2288).
6) D-erythro-1-(Imidazol-4-yl)glycerol 3-phosphate => 3-(Imidazol-4-yl)-2-oxopropyl phosphate. D-erythro-1-(Imidazol-4-yl)glycerol 3-phosphate <=> 3-(Imidazol-4-yl)-2-oxopropyl phosphate + H2O (R03457, EC 4.2.1.19). Catalysed by imidazoleglycerol-phosphate dehydratase / histidinol-phosphatase: hisB (VIBNI_A2289).
7) 3-(Imidazol-4-yl)-2-oxopropyl phosphate <=> L-Histidinol phosphate. L-Histidinol phosphate + 2-Oxoglutarate <=> 3-(Imidazol-4-yl)-2-oxopropyl phosphate + L-Glutamate (R03243, EC 2.6.1.9). Catalysed by histidinol-phosphate aminotransferase: hisC (VIBNI_A2290).
8) L-Histidinol phosphate => L-Histidinol. L-Histidinol phosphate + H2O <=> L-Histidinol + Orthophosphate (R03013, EC 3.1.3.15). Catalysed by imidazoleglycerol-phosphate dehydratase / histidinol-phosphatase: hisB.
9) L-Histidinol => L-Histidinal. L-Histidinol + NAD+ <=> L-Histidinal + NADH + H+ (R03012, EC 1.1.1.23). Catalysed by histidinol dehydrogenase: hisD (VIBNI_A2291).
10) L-Histidinal => L-Histidine. L-Histidinal + H2O + NAD+ <=> L-Histidine + NADH + H+ (R01163, EC 1.1.1.23). Catalysed by histidinol dehydrogenase: hisD.

Histidine degradation, histidine => N-formiminoglutamate => glutamate (module M00045, complete in this genome):
1) L-Histidine => Urocanate. L-Histidine <=> Urocanate + Ammonia (R01168, EC 4.3.1.3). Catalysed by histidine ammonia-lyase: hutH (VIBNI_A1176).
2) Urocanate => 4-Imidazolone-5-propanoate. 4-Imidazolone-5-propanoate <=> Urocanate + H2O (R02914, EC 4.2.1.49). Catalysed by urocanate hydratase: hutU (VIBNI_A1177).
3) 4-Imidazolone-5-propanoate => N-Formimino-L-glutamate. 4-Imidazolone-5-propanoate + H2O <=> N-Formimino-L-glutamate (R02288, EC 3.5.2.7). Catalysed by imidazolonepropionase: hutI (VIBNI_A1179).
4) N-Formimino-L-glutamate => N-Formyl-L-glutamate. Reaction R02286. No gene is listed for this step.
5) N-Formyl-L-glutamate => L-Glutamate. Reaction R00525. No gene is listed for this step.
* Alternative to steps 4-5: N-Formimino-L-glutamate => L-Glutamate. N-Formimino-L-glutamate + H2O <=> L-Glutamate + Formamide (R02285, EC 3.5.3.8). Catalysed by formiminoglutamase: VIBNI_A1178.

Further reactions:
* L-Glutamate + L-Cysteine => gamma-L-Glutamyl-L-cysteine. ATP + L-Glutamate + L-Cysteine <=> ADP + Orthophosphate + gamma-L-Glutamyl-L-cysteine (R00894, EC 6.3.2.2). Catalysed by glutamate---cysteine ligase: gshA (VIBNI_A0158).
* Imidazole-4-acetaldehyde => Imidazole-4-acetate. Imidazole-4-acetaldehyde + NAD+ + H2O <=> Imidazole-4-acetate + NADH + H+ (R04065, EC 1.2.1.3). Catalysed by aldehyde dehydrogenase (NAD+): VIBNI_A0852, VIBNI_A0960, cddD (VIBNI_A1233).
* L-Histidine => Histamine. L-Histidine <=> Histamine + CO2 (R01167, EC 4.1.1.22). Catalysed by histidine decarboxylase: hdc (VIBNI_A2877), VIBNI_A3076.
* N-Methylhistamine => Methylimidazole acetaldehyde. N-Methylhistamine + H2O + Oxygen <=> Methylimidazole acetaldehyde + Ammonia + Hydrogen peroxide (R04674, EC 1.4.3.4). Catalysed by monoamine oxidase: VIBNI_B0090.

Modules complete in this genome:
* Histidine biosynthesis, PRPP => histidine (M00026)
* Histidine degradation, histidine => N-formiminoglutamate => glutamate (M00045)
